Alginate biosynthesis in Microbacterium azadirachtae

Class: Glycan biosynthesis. Proteins placed by automatic annotation (unreviewed entries).

Other members. Genes: RL72_02489 (A0A0F0KKY7)
